Galactose metabolism in Grimontia indica

Class: Carbohydrate metabolism. Proteins placed by automatic annotation (unreviewed entries).

Member: galactokinase (EC 2.7.1.6). Genes: galK (D515_00925, R1IQN8)
  alpha-D-galactose + ATP = alpha-D-galactose 1-phosphate + ADP + H(+) [RHEA:13553]
Member: UDP-glucose--hexose-1-phosphate uridylyltransferase (EC 2.7.7.12). Genes: D515_00924 (R1IGC0)
  alpha-D-galactose 1-phosphate + UDP-alpha-D-glucose = alpha-D-glucose 1-phosphate + UDP-alpha-D-galactose [RHEA:13989]
Member: UDP-glucose 4-epimerase (EC 5.1.3.2). Genes: D515_04665 (R1I8Q6)
  UDP-alpha-D-glucose = UDP-alpha-D-galactose [RHEA:22168]
